Organism: Sinocyclocheilus anshuiensis. Proteins placed by automatic annotation (unreviewed entries).

Member: diacylglycerol kinase (ATP) (EC 2.7.1.107); alkylglycerol kinase (EC 2.7.1.93). Genes: LOC107703288 (A0A671RU78)
  a 1,2-diacyl-sn-glycerol + ATP = a 1,2-diacyl-sn-glycero-3-phosphate + ADP + H(+) [RHEA:10272]
  1,2-di-(9Z-octadecenoyl)-sn-glycerol + ATP = 1,2-di-(9Z-octadecenoyl)-sn-glycero-3-phosphate + ADP + H(+) [RHEA:40327]
  1-octadecanoyl-2-(5Z,8Z,11Z,14Z-eicosatetraenoyl)-sn-glycerol + ATP = 1-octadecanoyl-2-(5Z,8Z,11Z,14Z-eicosatetraenoyl)-sn-glycero-3-phosphate + ADP + H(+) [RHEA:40323]
  1,2-didecanoyl-sn-glycerol + ATP = 1,2-didecanoyl-sn-glycero-3-phosphate + ADP + H(+) [RHEA:43428]
  1-O-alkyl-2-acyl-sn-glycerol + ATP = 1-O-alkyl-2-acyl-sn-glycero-3-phosphate + ADP + H(+) [RHEA:44072]
  1-O-hexadecyl-2-acetyl-sn-glycerol + ATP = 1-O-hexadecyl-2-acetyl-sn-glycero-3-phosphate + ADP + H(+) [RHEA:41676]
  1-O-hexadecyl-sn-glycerol + ATP = 1-O-hexadecyl-sn-glycero-3-phosphate + ADP + H(+) [RHEA:41672]
  a 1-O-alkyl-sn-glycerol + ATP = a 1-O-alkyl-sn-glycero-3-phosphate + ADP + H(+) [RHEA:16937]
  1-O-hexadecyl-2-(5Z,8Z,11Z,14Z-eicosatetraenoyl)-sn-glycerol + ATP = 1-O-hexadecyl-2-(5Z,8Z,11Z,14Z-eicosatetraenoyl)-sn-glycero-3-phosphate + ADP + H(+) [RHEA:40403]
  1-hexadecanoyl-2-(9Z-octadecenoyl)-sn-glycerol + ATP = 1-hexadecanoyl-2-(9Z-octadecenoyl)-sn-glycero-3-phosphate + ADP + H(+) [RHEA:43416]
  1-O-hexadecyl-2-(9Z-octadecenoyl)-sn-glycerol + ATP = 1-O-hexadecyl-2-(9Z-octadecenoyl)-sn-glycero-3-phosphate + ADP + H(+) [RHEA:40407]
  1,2-di-(5Z,8Z,11Z,14Z)-eicosatetraenoyl-sn-glycerol + ATP = 1,2-di-(5Z,8Z,11Z,14Z)-eicosatetraenoyl-sn-glycero-3-phosphate + ADP + H(+) [RHEA:40351]
  1-hexadecanoyl-2-(5Z,8Z,11Z,14Z-eicosatetraenoyl)-sn-glycerol + ATP = 1-hexadecanoyl-2-(5Z,8Z,11Z,14Z-eicosatetraenoyl)-sn-glycero-3-phosphate + ADP + H(+) [RHEA:40335]
  1-eicosanoyl-2-(5Z,8Z,11Z,14Z)-eicosatetraenoyl-sn-glycerol + ATP = 1-eicosanoyl-2-(5Z,8Z,11Z,14Z)-eicosatetraenoyl-sn-glycero-3-phosphate + ADP + H(+) [RHEA:40331]
  1,2-ditetradecanoyl-sn-glycerol + ATP = 1,2-ditetradecanoyl-sn-glycero-3-phosphate + ADP + H(+) [RHEA:43444]
  1-octadecanoyl-2-(9Z-octadecenoyl)-sn-glycerol + ATP = 1-octadecanoyl-2-(9Z-octadecenoyl)-sn-glycero-3-phosphate + ADP + H(+) [RHEA:43424]
  1-(9Z-octadecenoyl)-2-hexadecanoyl-sn-glycerol + ATP = 1-(9Z)-octadecenoyl-2-hexadecanoyl-sn-glycero-3-phosphate + ADP + H(+) [RHEA:43420]
  1-octadecanoyl-2-(4Z,7Z,10Z,13Z,16Z,19Z-docosahexaenoyl)-sn-glycerol + ATP = 1-octadecanoyl-2-(4Z,7Z,10Z,13Z,16Z,19Z-docosahexaenoyl)-sn-glycero-3-phosphate + ADP + H(+) [RHEA:40359]
Member: diacylglycerol kinase (ATP) (EC 2.7.1.107). Genes: dgke (A0A671KXV6)
  a 1,2-diacyl-sn-glycerol + ATP = a 1,2-diacyl-sn-glycero-3-phosphate + ADP + H(+) [RHEA:10272]
  1,2-di-(9Z-octadecenoyl)-sn-glycerol + ATP = 1,2-di-(9Z-octadecenoyl)-sn-glycero-3-phosphate + ADP + H(+) [RHEA:40327]
  1-octadecanoyl-2-(9Z,12Z)-octadecadienoyl-sn-glycerol + ATP = 1-octadecanoyl-2-(9Z,12Z-octadecadienoyl)-sn-glycero-3-phosphate + ADP + H(+) [RHEA:40339]
  1-eicosanoyl-2-(5Z,8Z,11Z,14Z)-eicosatetraenoyl-sn-glycerol + ATP = 1-eicosanoyl-2-(5Z,8Z,11Z,14Z)-eicosatetraenoyl-sn-glycero-3-phosphate + ADP + H(+) [RHEA:40331]
  1,2-di-(5Z,8Z,11Z,14Z)-eicosatetraenoyl-sn-glycerol + ATP = 1,2-di-(5Z,8Z,11Z,14Z)-eicosatetraenoyl-sn-glycero-3-phosphate + ADP + H(+) [RHEA:40351]
  1-hexadecanoyl-2-(5Z,8Z,11Z,14Z-eicosatetraenoyl)-sn-glycerol + ATP = 1-hexadecanoyl-2-(5Z,8Z,11Z,14Z-eicosatetraenoyl)-sn-glycero-3-phosphate + ADP + H(+) [RHEA:40335]
  1,2-di-(9Z,12Z-octadecadienoyl)-sn-glycerol + ATP = 1,2-di-(9Z,12Z-octadecadienoyl)-sn-glycero-3-phosphate + ADP + H(+) [RHEA:40355]
Member: diacylglycerol kinase (ATP) (EC 2.7.1.107). Genes: LOC107701198 (A0A671PYY0)
  a 1,2-diacyl-sn-glycerol + ATP = a 1,2-diacyl-sn-glycero-3-phosphate + ADP + H(+) [RHEA:10272]
  1,2-di-(9Z-octadecenoyl)-sn-glycerol + ATP = 1,2-di-(9Z-octadecenoyl)-sn-glycero-3-phosphate + ADP + H(+) [RHEA:40327]
  1-octadecanoyl-2-(9Z,12Z)-octadecadienoyl-sn-glycerol + ATP = 1-octadecanoyl-2-(9Z,12Z-octadecadienoyl)-sn-glycero-3-phosphate + ADP + H(+) [RHEA:40339]
  1-hexadecanoyl-2-(5Z,8Z,11Z,14Z-eicosatetraenoyl)-sn-glycerol + ATP = 1-hexadecanoyl-2-(5Z,8Z,11Z,14Z-eicosatetraenoyl)-sn-glycero-3-phosphate + ADP + H(+) [RHEA:40335]
  1,2-di-(5Z,8Z,11Z,14Z)-eicosatetraenoyl-sn-glycerol + ATP = 1,2-di-(5Z,8Z,11Z,14Z)-eicosatetraenoyl-sn-glycero-3-phosphate + ADP + H(+) [RHEA:40351]
  1-eicosanoyl-2-(5Z,8Z,11Z,14Z)-eicosatetraenoyl-sn-glycerol + ATP = 1-eicosanoyl-2-(5Z,8Z,11Z,14Z)-eicosatetraenoyl-sn-glycero-3-phosphate + ADP + H(+) [RHEA:40331]
  1,2-di-(9Z,12Z-octadecadienoyl)-sn-glycerol + ATP = 1,2-di-(9Z,12Z-octadecadienoyl)-sn-glycero-3-phosphate + ADP + H(+) [RHEA:40355]
Member: diacylglycerol O-acyltransferase (EC 2.3.1.20); retinol O-fatty-acyltransferase (EC 2.3.1.76). Genes: LOC107704850 (A0A671QFR8)
  an acyl-CoA + a 1,2-diacyl-sn-glycerol = a triacyl-sn-glycerol + CoA [RHEA:10868]
  all-trans-retinol + hexadecanoyl-CoA = all-trans-retinyl hexadecanoate + CoA [RHEA:38175]
  1-O-(9Z-octadecyl)-3-(9Z-octadecenoyl)-glycerol + (9Z)-octadecenoyl-CoA = 1-O-(9Z-octadecenyl)-2,3-di-(9Z-octadecenoyl)glycerol + CoA [RHEA:55344]
  1,2-di-(9Z-octadecenoyl)-sn-glycerol + hexadecanoyl-CoA = 1,2-di-(9Z)-octadecenoyl-3-hexadecanoyl-sn-glycerol + CoA [RHEA:38163]
  all-trans-retinol + an acyl-CoA = an all-trans-retinyl ester + CoA [RHEA:11488]
  hexadecane-1,2-diol + hexadecanoyl-CoA = 2-hydroxyhexadecyl hexadecanoate + CoA [RHEA:38171]
  hexadecan-1-ol + hexadecanoyl-CoA = hexadecyl hexadecanoate + CoA [RHEA:38167]
  2-(9Z-octadecenoyl)-glycerol + hexadecanoyl-CoA = 1-hexadecanoyl-2-(9Z-octadecenoyl)-sn-glycerol + CoA [RHEA:38071]
  hexadecane-1,2-diol + 2 hexadecanoyl-CoA = 1,2-O,O-dihexadecanoyl-1,2-hexadecanediol + 2 CoA [RHEA:38211]
  13-cis-retinol + hexadecanoyl-CoA = 13-cis-retinyl hexadecanoate + CoA [RHEA:55296]
  2,3-di-(9Z)-octadecenoyl-sn-glycerol + (9Z)-octadecenoyl-CoA = 1,2,3-tri-(9Z-octadecenoyl)-glycerol + CoA [RHEA:38439]
  1-octadecanoyl-2-(5Z,8Z,11Z,14Z-eicosatetraenoyl)-sn-glycerol + (9Z)-octadecenoyl-CoA = 1-octadecanoyl-2-(5Z,8Z,11Z,14Z)-eicosatetraenoyl-3-(9Z)-octadecenoyl-sn-glycerol + CoA [RHEA:38307]
  2-(9Z-octadecenoyl)-glycerol + (9Z)-octadecenoyl-CoA = 1,2-di-(9Z-octadecenoyl)-sn-glycerol + CoA [RHEA:37911]
  1-(9Z-octadecenoyl)-glycerol + (9Z)-octadecenoyl-CoA = 1,2-di-(9Z-octadecenoyl)-glycerol + CoA [RHEA:37915]
  1,2-di-(9Z-octadecenoyl)-sn-glycerol + (9Z)-octadecenoyl-CoA = 1,2,3-tri-(9Z-octadecenoyl)-glycerol + CoA [RHEA:38219]
  1,3-di-(9Z-octadecenoyl)-glycerol + (9Z)-octadecenoyl-CoA = 1,2,3-tri-(9Z-octadecenoyl)-glycerol + CoA [RHEA:38435]
  1-O-(9Z-octadecenyl)-glycerol + (9Z)-octadecenoyl-CoA = 1-O-(9Z-octadecyl)-3-(9Z-octadecenoyl)-glycerol + CoA [RHEA:55340]
  1,2-di-(9Z-octadecenoyl)-glycerol + (9Z)-octadecenoate + H(+) = 1,2,3-tri-(9Z-octadecenoyl)-glycerol + H2O [RHEA:38379]
Member: diacylglycerol O-acyltransferase (EC 2.3.1.20); retinol O-fatty-acyltransferase (EC 2.3.1.76). Genes: LOC107704850 (A0A671QKC0)
  an acyl-CoA + a 1,2-diacyl-sn-glycerol = a triacyl-sn-glycerol + CoA [RHEA:10868]
  hexadecane-1,2-diol + 2 hexadecanoyl-CoA = 1,2-O,O-dihexadecanoyl-1,2-hexadecanediol + 2 CoA [RHEA:38211]
  2,3-di-(9Z)-octadecenoyl-sn-glycerol + (9Z)-octadecenoyl-CoA = 1,2,3-tri-(9Z-octadecenoyl)-glycerol + CoA [RHEA:38439]
  1,2-di-(9Z-octadecenoyl)-sn-glycerol + hexadecanoyl-CoA = 1,2-di-(9Z)-octadecenoyl-3-hexadecanoyl-sn-glycerol + CoA [RHEA:38163]
  2-(9Z-octadecenoyl)-glycerol + (9Z)-octadecenoyl-CoA = 1,2-di-(9Z-octadecenoyl)-sn-glycerol + CoA [RHEA:37911]
  1-(9Z-octadecenoyl)-glycerol + (9Z)-octadecenoyl-CoA = 1,2-di-(9Z-octadecenoyl)-glycerol + CoA [RHEA:37915]
  all-trans-retinol + hexadecanoyl-CoA = all-trans-retinyl hexadecanoate + CoA [RHEA:38175]
  1,2-di-(9Z-octadecenoyl)-sn-glycerol + (9Z)-octadecenoyl-CoA = 1,2,3-tri-(9Z-octadecenoyl)-glycerol + CoA [RHEA:38219]
  1,3-di-(9Z-octadecenoyl)-glycerol + (9Z)-octadecenoyl-CoA = 1,2,3-tri-(9Z-octadecenoyl)-glycerol + CoA [RHEA:38435]
  hexadecan-1-ol + hexadecanoyl-CoA = hexadecyl hexadecanoate + CoA [RHEA:38167]
  1-octadecanoyl-2-(5Z,8Z,11Z,14Z-eicosatetraenoyl)-sn-glycerol + (9Z)-octadecenoyl-CoA = 1-octadecanoyl-2-(5Z,8Z,11Z,14Z)-eicosatetraenoyl-3-(9Z)-octadecenoyl-sn-glycerol + CoA [RHEA:38307]
  13-cis-retinol + hexadecanoyl-CoA = 13-cis-retinyl hexadecanoate + CoA [RHEA:55296]
  1,2-di-(9Z-octadecenoyl)-glycerol + (9Z)-octadecenoate + H(+) = 1,2,3-tri-(9Z-octadecenoyl)-glycerol + H2O [RHEA:38379]
  hexadecane-1,2-diol + hexadecanoyl-CoA = 2-hydroxyhexadecyl hexadecanoate + CoA [RHEA:38171]
  all-trans-retinol + an acyl-CoA = an all-trans-retinyl ester + CoA [RHEA:11488]
  1-O-(9Z-octadecyl)-3-(9Z-octadecenoyl)-glycerol + (9Z)-octadecenoyl-CoA = 1-O-(9Z-octadecenyl)-2,3-di-(9Z-octadecenoyl)glycerol + CoA [RHEA:55344]
  1-O-(9Z-octadecenyl)-glycerol + (9Z)-octadecenoyl-CoA = 1-O-(9Z-octadecyl)-3-(9Z-octadecenoyl)-glycerol + CoA [RHEA:55340]
  2-(9Z-octadecenoyl)-glycerol + hexadecanoyl-CoA = 1-hexadecanoyl-2-(9Z-octadecenoyl)-sn-glycerol + CoA [RHEA:38071]
Member: diacylglycerol O-acyltransferase (EC 2.3.1.20); retinol O-fatty-acyltransferase (EC 2.3.1.76). Genes: LOC107704850 (A0A671QIH9)
  2-(9Z-octadecenoyl)-glycerol + (9Z)-octadecenoyl-CoA = 1,2-di-(9Z-octadecenoyl)-sn-glycerol + CoA [RHEA:37911]
  1-(9Z-octadecenoyl)-glycerol + (9Z)-octadecenoyl-CoA = 1,2-di-(9Z-octadecenoyl)-glycerol + CoA [RHEA:37915]
  1,2-di-(9Z-octadecenoyl)-sn-glycerol + hexadecanoyl-CoA = 1,2-di-(9Z)-octadecenoyl-3-hexadecanoyl-sn-glycerol + CoA [RHEA:38163]
  an acyl-CoA + a 1,2-diacyl-sn-glycerol = a triacyl-sn-glycerol + CoA [RHEA:10868]
  all-trans-retinol + hexadecanoyl-CoA = all-trans-retinyl hexadecanoate + CoA [RHEA:38175]
  hexadecan-1-ol + hexadecanoyl-CoA = hexadecyl hexadecanoate + CoA [RHEA:38167]
  1,3-di-(9Z-octadecenoyl)-glycerol + (9Z)-octadecenoyl-CoA = 1,2,3-tri-(9Z-octadecenoyl)-glycerol + CoA [RHEA:38435]
  hexadecane-1,2-diol + hexadecanoyl-CoA = 2-hydroxyhexadecyl hexadecanoate + CoA [RHEA:38171]
  2,3-di-(9Z)-octadecenoyl-sn-glycerol + (9Z)-octadecenoyl-CoA = 1,2,3-tri-(9Z-octadecenoyl)-glycerol + CoA [RHEA:38439]
  1-O-(9Z-octadecenyl)-glycerol + (9Z)-octadecenoyl-CoA = 1-O-(9Z-octadecyl)-3-(9Z-octadecenoyl)-glycerol + CoA [RHEA:55340]
  13-cis-retinol + hexadecanoyl-CoA = 13-cis-retinyl hexadecanoate + CoA [RHEA:55296]
  1-O-(9Z-octadecyl)-3-(9Z-octadecenoyl)-glycerol + (9Z)-octadecenoyl-CoA = 1-O-(9Z-octadecenyl)-2,3-di-(9Z-octadecenoyl)glycerol + CoA [RHEA:55344]
  2-(9Z-octadecenoyl)-glycerol + hexadecanoyl-CoA = 1-hexadecanoyl-2-(9Z-octadecenoyl)-sn-glycerol + CoA [RHEA:38071]
  all-trans-retinol + an acyl-CoA = an all-trans-retinyl ester + CoA [RHEA:11488]
  1,2-di-(9Z-octadecenoyl)-glycerol + (9Z)-octadecenoate + H(+) = 1,2,3-tri-(9Z-octadecenoyl)-glycerol + H2O [RHEA:38379]
  hexadecane-1,2-diol + 2 hexadecanoyl-CoA = 1,2-O,O-dihexadecanoyl-1,2-hexadecanediol + 2 CoA [RHEA:38211]
  1-octadecanoyl-2-(5Z,8Z,11Z,14Z-eicosatetraenoyl)-sn-glycerol + (9Z)-octadecenoyl-CoA = 1-octadecanoyl-2-(5Z,8Z,11Z,14Z)-eicosatetraenoyl-3-(9Z)-octadecenoyl-sn-glycerol + CoA [RHEA:38307]
  1,2-di-(9Z-octadecenoyl)-sn-glycerol + (9Z)-octadecenoyl-CoA = 1,2,3-tri-(9Z-octadecenoyl)-glycerol + CoA [RHEA:38219]
Member: retinol O-fatty-acyltransferase (EC 2.3.1.76); diacylglycerol O-acyltransferase (EC 2.3.1.20). Genes: LOC107704850 (A0A671QFU4)
  2-(9Z-octadecenoyl)-glycerol + hexadecanoyl-CoA = 1-hexadecanoyl-2-(9Z-octadecenoyl)-sn-glycerol + CoA [RHEA:38071]
  1-O-(9Z-octadecenyl)-glycerol + (9Z)-octadecenoyl-CoA = 1-O-(9Z-octadecyl)-3-(9Z-octadecenoyl)-glycerol + CoA [RHEA:55340]
  1-octadecanoyl-2-(5Z,8Z,11Z,14Z-eicosatetraenoyl)-sn-glycerol + (9Z)-octadecenoyl-CoA = 1-octadecanoyl-2-(5Z,8Z,11Z,14Z)-eicosatetraenoyl-3-(9Z)-octadecenoyl-sn-glycerol + CoA [RHEA:38307]
  1,2-di-(9Z-octadecenoyl)-sn-glycerol + (9Z)-octadecenoyl-CoA = 1,2,3-tri-(9Z-octadecenoyl)-glycerol + CoA [RHEA:38219]
  all-trans-retinol + an acyl-CoA = an all-trans-retinyl ester + CoA [RHEA:11488]
  1,2-di-(9Z-octadecenoyl)-glycerol + (9Z)-octadecenoate + H(+) = 1,2,3-tri-(9Z-octadecenoyl)-glycerol + H2O [RHEA:38379]
  13-cis-retinol + hexadecanoyl-CoA = 13-cis-retinyl hexadecanoate + CoA [RHEA:55296]
  hexadecan-1-ol + hexadecanoyl-CoA = hexadecyl hexadecanoate + CoA [RHEA:38167]
  1,2-di-(9Z-octadecenoyl)-sn-glycerol + hexadecanoyl-CoA = 1,2-di-(9Z)-octadecenoyl-3-hexadecanoyl-sn-glycerol + CoA [RHEA:38163]
  2,3-di-(9Z)-octadecenoyl-sn-glycerol + (9Z)-octadecenoyl-CoA = 1,2,3-tri-(9Z-octadecenoyl)-glycerol + CoA [RHEA:38439]
  2-(9Z-octadecenoyl)-glycerol + (9Z)-octadecenoyl-CoA = 1,2-di-(9Z-octadecenoyl)-sn-glycerol + CoA [RHEA:37911]
  1-(9Z-octadecenoyl)-glycerol + (9Z)-octadecenoyl-CoA = 1,2-di-(9Z-octadecenoyl)-glycerol + CoA [RHEA:37915]
  1,3-di-(9Z-octadecenoyl)-glycerol + (9Z)-octadecenoyl-CoA = 1,2,3-tri-(9Z-octadecenoyl)-glycerol + CoA [RHEA:38435]
  hexadecane-1,2-diol + 2 hexadecanoyl-CoA = 1,2-O,O-dihexadecanoyl-1,2-hexadecanediol + 2 CoA [RHEA:38211]
  1-O-(9Z-octadecyl)-3-(9Z-octadecenoyl)-glycerol + (9Z)-octadecenoyl-CoA = 1-O-(9Z-octadecenyl)-2,3-di-(9Z-octadecenoyl)glycerol + CoA [RHEA:55344]
  all-trans-retinol + hexadecanoyl-CoA = all-trans-retinyl hexadecanoate + CoA [RHEA:38175]
  hexadecane-1,2-diol + hexadecanoyl-CoA = 2-hydroxyhexadecyl hexadecanoate + CoA [RHEA:38171]
  an acyl-CoA + a 1,2-diacyl-sn-glycerol = a triacyl-sn-glycerol + CoA [RHEA:10868]
Member: retinol O-fatty-acyltransferase (EC 2.3.1.76); diacylglycerol O-acyltransferase (EC 2.3.1.20). Genes: LOC107704850 (A0A671QKC2)
  hexadecane-1,2-diol + 2 hexadecanoyl-CoA = 1,2-O,O-dihexadecanoyl-1,2-hexadecanediol + 2 CoA [RHEA:38211]
  1-octadecanoyl-2-(5Z,8Z,11Z,14Z-eicosatetraenoyl)-sn-glycerol + (9Z)-octadecenoyl-CoA = 1-octadecanoyl-2-(5Z,8Z,11Z,14Z)-eicosatetraenoyl-3-(9Z)-octadecenoyl-sn-glycerol + CoA [RHEA:38307]
  1-O-(9Z-octadecenyl)-glycerol + (9Z)-octadecenoyl-CoA = 1-O-(9Z-octadecyl)-3-(9Z-octadecenoyl)-glycerol + CoA [RHEA:55340]
  hexadecane-1,2-diol + hexadecanoyl-CoA = 2-hydroxyhexadecyl hexadecanoate + CoA [RHEA:38171]
  hexadecan-1-ol + hexadecanoyl-CoA = hexadecyl hexadecanoate + CoA [RHEA:38167]
  all-trans-retinol + an acyl-CoA = an all-trans-retinyl ester + CoA [RHEA:11488]
  1,2-di-(9Z-octadecenoyl)-sn-glycerol + (9Z)-octadecenoyl-CoA = 1,2,3-tri-(9Z-octadecenoyl)-glycerol + CoA [RHEA:38219]
  13-cis-retinol + hexadecanoyl-CoA = 13-cis-retinyl hexadecanoate + CoA [RHEA:55296]
  all-trans-retinol + hexadecanoyl-CoA = all-trans-retinyl hexadecanoate + CoA [RHEA:38175]
  an acyl-CoA + a 1,2-diacyl-sn-glycerol = a triacyl-sn-glycerol + CoA [RHEA:10868]
  2-(9Z-octadecenoyl)-glycerol + hexadecanoyl-CoA = 1-hexadecanoyl-2-(9Z-octadecenoyl)-sn-glycerol + CoA [RHEA:38071]
  1-O-(9Z-octadecyl)-3-(9Z-octadecenoyl)-glycerol + (9Z)-octadecenoyl-CoA = 1-O-(9Z-octadecenyl)-2,3-di-(9Z-octadecenoyl)glycerol + CoA [RHEA:55344]
  2-(9Z-octadecenoyl)-glycerol + (9Z)-octadecenoyl-CoA = 1,2-di-(9Z-octadecenoyl)-sn-glycerol + CoA [RHEA:37911]
  1-(9Z-octadecenoyl)-glycerol + (9Z)-octadecenoyl-CoA = 1,2-di-(9Z-octadecenoyl)-glycerol + CoA [RHEA:37915]
  1,2-di-(9Z-octadecenoyl)-glycerol + (9Z)-octadecenoate + H(+) = 1,2,3-tri-(9Z-octadecenoyl)-glycerol + H2O [RHEA:38379]
  2,3-di-(9Z)-octadecenoyl-sn-glycerol + (9Z)-octadecenoyl-CoA = 1,2,3-tri-(9Z-octadecenoyl)-glycerol + CoA [RHEA:38439]
  1,2-di-(9Z-octadecenoyl)-sn-glycerol + hexadecanoyl-CoA = 1,2-di-(9Z)-octadecenoyl-3-hexadecanoyl-sn-glycerol + CoA [RHEA:38163]
  1,3-di-(9Z-octadecenoyl)-glycerol + (9Z)-octadecenoyl-CoA = 1,2,3-tri-(9Z-octadecenoyl)-glycerol + CoA [RHEA:38435]
Member: retinol O-fatty-acyltransferase (EC 2.3.1.76); diacylglycerol O-acyltransferase (EC 2.3.1.20). Genes: LOC107704850 (A0A671QID1)
  hexadecane-1,2-diol + 2 hexadecanoyl-CoA = 1,2-O,O-dihexadecanoyl-1,2-hexadecanediol + 2 CoA [RHEA:38211]
  2,3-di-(9Z)-octadecenoyl-sn-glycerol + (9Z)-octadecenoyl-CoA = 1,2,3-tri-(9Z-octadecenoyl)-glycerol + CoA [RHEA:38439]
  1,2-di-(9Z-octadecenoyl)-sn-glycerol + hexadecanoyl-CoA = 1,2-di-(9Z)-octadecenoyl-3-hexadecanoyl-sn-glycerol + CoA [RHEA:38163]
  1-O-(9Z-octadecyl)-3-(9Z-octadecenoyl)-glycerol + (9Z)-octadecenoyl-CoA = 1-O-(9Z-octadecenyl)-2,3-di-(9Z-octadecenoyl)glycerol + CoA [RHEA:55344]
  1,3-di-(9Z-octadecenoyl)-glycerol + (9Z)-octadecenoyl-CoA = 1,2,3-tri-(9Z-octadecenoyl)-glycerol + CoA [RHEA:38435]
  all-trans-retinol + hexadecanoyl-CoA = all-trans-retinyl hexadecanoate + CoA [RHEA:38175]
  1,2-di-(9Z-octadecenoyl)-glycerol + (9Z)-octadecenoate + H(+) = 1,2,3-tri-(9Z-octadecenoyl)-glycerol + H2O [RHEA:38379]
  1,2-di-(9Z-octadecenoyl)-sn-glycerol + (9Z)-octadecenoyl-CoA = 1,2,3-tri-(9Z-octadecenoyl)-glycerol + CoA [RHEA:38219]
  all-trans-retinol + an acyl-CoA = an all-trans-retinyl ester + CoA [RHEA:11488]
  2-(9Z-octadecenoyl)-glycerol + hexadecanoyl-CoA = 1-hexadecanoyl-2-(9Z-octadecenoyl)-sn-glycerol + CoA [RHEA:38071]
  1-O-(9Z-octadecenyl)-glycerol + (9Z)-octadecenoyl-CoA = 1-O-(9Z-octadecyl)-3-(9Z-octadecenoyl)-glycerol + CoA [RHEA:55340]
  1-octadecanoyl-2-(5Z,8Z,11Z,14Z-eicosatetraenoyl)-sn-glycerol + (9Z)-octadecenoyl-CoA = 1-octadecanoyl-2-(5Z,8Z,11Z,14Z)-eicosatetraenoyl-3-(9Z)-octadecenoyl-sn-glycerol + CoA [RHEA:38307]
  an acyl-CoA + a 1,2-diacyl-sn-glycerol = a triacyl-sn-glycerol + CoA [RHEA:10868]
  hexadecane-1,2-diol + hexadecanoyl-CoA = 2-hydroxyhexadecyl hexadecanoate + CoA [RHEA:38171]
  hexadecan-1-ol + hexadecanoyl-CoA = hexadecyl hexadecanoate + CoA [RHEA:38167]
  2-(9Z-octadecenoyl)-glycerol + (9Z)-octadecenoyl-CoA = 1,2-di-(9Z-octadecenoyl)-sn-glycerol + CoA [RHEA:37911]
  1-(9Z-octadecenoyl)-glycerol + (9Z)-octadecenoyl-CoA = 1,2-di-(9Z-octadecenoyl)-glycerol + CoA [RHEA:37915]
  13-cis-retinol + hexadecanoyl-CoA = 13-cis-retinyl hexadecanoate + CoA [RHEA:55296]
Member: retinol O-fatty-acyltransferase (EC 2.3.1.76); diacylglycerol O-acyltransferase (EC 2.3.1.20). Genes: LOC107655125 (A0A671S5G4)
  1,3-di-(9Z-octadecenoyl)-glycerol + (9Z)-octadecenoyl-CoA = 1,2,3-tri-(9Z-octadecenoyl)-glycerol + CoA [RHEA:38435]
  all-trans-retinol + an acyl-CoA = an all-trans-retinyl ester + CoA [RHEA:11488]
  1,2-di-(9Z-octadecenoyl)-glycerol + (9Z)-octadecenoate + H(+) = 1,2,3-tri-(9Z-octadecenoyl)-glycerol + H2O [RHEA:38379]
  hexadecane-1,2-diol + hexadecanoyl-CoA = 2-hydroxyhexadecyl hexadecanoate + CoA [RHEA:38171]
  2-(9Z-octadecenoyl)-glycerol + hexadecanoyl-CoA = 1-hexadecanoyl-2-(9Z-octadecenoyl)-sn-glycerol + CoA [RHEA:38071]
  hexadecan-1-ol + hexadecanoyl-CoA = hexadecyl hexadecanoate + CoA [RHEA:38167]
  1-octadecanoyl-2-(5Z,8Z,11Z,14Z-eicosatetraenoyl)-sn-glycerol + (9Z)-octadecenoyl-CoA = 1-octadecanoyl-2-(5Z,8Z,11Z,14Z)-eicosatetraenoyl-3-(9Z)-octadecenoyl-sn-glycerol + CoA [RHEA:38307]
  1-O-(9Z-octadecenyl)-glycerol + (9Z)-octadecenoyl-CoA = 1-O-(9Z-octadecyl)-3-(9Z-octadecenoyl)-glycerol + CoA [RHEA:55340]
  hexadecane-1,2-diol + 2 hexadecanoyl-CoA = 1,2-O,O-dihexadecanoyl-1,2-hexadecanediol + 2 CoA [RHEA:38211]
  2,3-di-(9Z)-octadecenoyl-sn-glycerol + (9Z)-octadecenoyl-CoA = 1,2,3-tri-(9Z-octadecenoyl)-glycerol + CoA [RHEA:38439]
  1,2-di-(9Z-octadecenoyl)-sn-glycerol + hexadecanoyl-CoA = 1,2-di-(9Z)-octadecenoyl-3-hexadecanoyl-sn-glycerol + CoA [RHEA:38163]
  2-(9Z-octadecenoyl)-glycerol + (9Z)-octadecenoyl-CoA = 1,2-di-(9Z-octadecenoyl)-sn-glycerol + CoA [RHEA:37911]
  1-(9Z-octadecenoyl)-glycerol + (9Z)-octadecenoyl-CoA = 1,2-di-(9Z-octadecenoyl)-glycerol + CoA [RHEA:37915]
  1-O-(9Z-octadecyl)-3-(9Z-octadecenoyl)-glycerol + (9Z)-octadecenoyl-CoA = 1-O-(9Z-octadecenyl)-2,3-di-(9Z-octadecenoyl)glycerol + CoA [RHEA:55344]
  1,2-di-(9Z-octadecenoyl)-sn-glycerol + (9Z)-octadecenoyl-CoA = 1,2,3-tri-(9Z-octadecenoyl)-glycerol + CoA [RHEA:38219]
  13-cis-retinol + hexadecanoyl-CoA = 13-cis-retinyl hexadecanoate + CoA [RHEA:55296]
  all-trans-retinol + hexadecanoyl-CoA = all-trans-retinyl hexadecanoate + CoA [RHEA:38175]
  an acyl-CoA + a 1,2-diacyl-sn-glycerol = a triacyl-sn-glycerol + CoA [RHEA:10868]
Member: retinol O-fatty-acyltransferase (EC 2.3.1.76); diacylglycerol O-acyltransferase (EC 2.3.1.20). Genes: LOC107694771 (A0A671KK05)
  1,3-di-(9Z-octadecenoyl)-glycerol + (9Z)-octadecenoyl-CoA = 1,2,3-tri-(9Z-octadecenoyl)-glycerol + CoA [RHEA:38435]
  1-O-(9Z-octadecyl)-3-(9Z-octadecenoyl)-glycerol + (9Z)-octadecenoyl-CoA = 1-O-(9Z-octadecenyl)-2,3-di-(9Z-octadecenoyl)glycerol + CoA [RHEA:55344]
  all-trans-retinol + hexadecanoyl-CoA = all-trans-retinyl hexadecanoate + CoA [RHEA:38175]
  hexadecane-1,2-diol + hexadecanoyl-CoA = 2-hydroxyhexadecyl hexadecanoate + CoA [RHEA:38171]
  1,2-di-(9Z-octadecenoyl)-glycerol + (9Z)-octadecenoate + H(+) = 1,2,3-tri-(9Z-octadecenoyl)-glycerol + H2O [RHEA:38379]
  all-trans-retinol + an acyl-CoA = an all-trans-retinyl ester + CoA [RHEA:11488]
  2,3-di-(9Z)-octadecenoyl-sn-glycerol + (9Z)-octadecenoyl-CoA = 1,2,3-tri-(9Z-octadecenoyl)-glycerol + CoA [RHEA:38439]
  hexadecan-1-ol + hexadecanoyl-CoA = hexadecyl hexadecanoate + CoA [RHEA:38167]
  an acyl-CoA + a 1,2-diacyl-sn-glycerol = a triacyl-sn-glycerol + CoA [RHEA:10868]
  hexadecane-1,2-diol + 2 hexadecanoyl-CoA = 1,2-O,O-dihexadecanoyl-1,2-hexadecanediol + 2 CoA [RHEA:38211]
  2-(9Z-octadecenoyl)-glycerol + (9Z)-octadecenoyl-CoA = 1,2-di-(9Z-octadecenoyl)-sn-glycerol + CoA [RHEA:37911]
  1-(9Z-octadecenoyl)-glycerol + (9Z)-octadecenoyl-CoA = 1,2-di-(9Z-octadecenoyl)-glycerol + CoA [RHEA:37915]
  13-cis-retinol + hexadecanoyl-CoA = 13-cis-retinyl hexadecanoate + CoA [RHEA:55296]
  1-octadecanoyl-2-(5Z,8Z,11Z,14Z-eicosatetraenoyl)-sn-glycerol + (9Z)-octadecenoyl-CoA = 1-octadecanoyl-2-(5Z,8Z,11Z,14Z)-eicosatetraenoyl-3-(9Z)-octadecenoyl-sn-glycerol + CoA [RHEA:38307]
  2-(9Z-octadecenoyl)-glycerol + hexadecanoyl-CoA = 1-hexadecanoyl-2-(9Z-octadecenoyl)-sn-glycerol + CoA [RHEA:38071]
  1,2-di-(9Z-octadecenoyl)-sn-glycerol + hexadecanoyl-CoA = 1,2-di-(9Z)-octadecenoyl-3-hexadecanoyl-sn-glycerol + CoA [RHEA:38163]
  1,2-di-(9Z-octadecenoyl)-sn-glycerol + (9Z)-octadecenoyl-CoA = 1,2,3-tri-(9Z-octadecenoyl)-glycerol + CoA [RHEA:38219]
  1-O-(9Z-octadecenyl)-glycerol + (9Z)-octadecenoyl-CoA = 1-O-(9Z-octadecyl)-3-(9Z-octadecenoyl)-glycerol + CoA [RHEA:55340]
Member. Genes: ENSSANG00000037474.1 (A0A671QWN3)
  1,2-di-(9Z-octadecenoyl)-sn-glycerol + ATP = 1,2-di-(9Z-octadecenoyl)-sn-glycero-3-phosphate + ADP + H(+) [RHEA:40327]
Member: diacylglycerol kinase (ATP) (EC 2.7.1.107). Genes: dgke (A0A671KWZ0), LOC107658284 (A0A671PHC0), LOC107668950 (A0A671PIC7), LOC107653341 (A0A671PM18), LOC107677386 (A0A671QAC9)
  1,2-di-(9Z-octadecenoyl)-sn-glycerol + ATP = 1,2-di-(9Z-octadecenoyl)-sn-glycero-3-phosphate + ADP + H(+) [RHEA:40327]
  a 1,2-diacyl-sn-glycerol + ATP = a 1,2-diacyl-sn-glycero-3-phosphate + ADP + H(+) [RHEA:10272]
Member: diacylglycerol kinase (ATP) (EC 2.7.1.107); acylglycerol kinase (EC 2.7.1.94); ceramide kinase (EC 2.7.1.138). Genes: agk (A0A671STX6)
  1,2-di-(9Z-octadecenoyl)-sn-glycerol + ATP = 1,2-di-(9Z-octadecenoyl)-sn-glycero-3-phosphate + ADP + H(+) [RHEA:40327]
  a 1,2-diacyl-sn-glycerol + ATP = a 1,2-diacyl-sn-glycero-3-phosphate + ADP + H(+) [RHEA:10272]
  a monoacylglycerol + ATP = a monoacyl-sn-glycero-3-phosphate + ADP + H(+) [RHEA:19293]
  a 1-acyl-sn-glycerol + ATP = a 1-acyl-sn-glycero-3-phosphate + ADP + H(+) [RHEA:33747]
  1-(5Z,8Z,11Z,14Z-eicosatetraenoyl)-sn-glycerol + ATP = 1-(5Z,8Z,11Z,14Z-eicosatetraenoyl)-sn-glycero-3-phosphate + ADP + H(+) [RHEA:43328]
  an N-acylsphing-4-enine + ATP = an N-acylsphing-4-enine 1-phosphate + ADP + H(+) [RHEA:17929]
  1-(9Z-octadecenoyl)-sn-glycerol + ATP = 1-(9Z-octadecenoyl)-sn-glycero-3-phosphate + ADP + H(+) [RHEA:41079]
  1-hexadecanoyl-sn-glycerol + ATP = 1-hexadecanoyl-sn-glycero-3-phosphate + ADP + H(+) [RHEA:43308]
  N-(hexanoyl)sphing-4-enine + ATP = N-hexanoylsphing-4-enine 1-phosphate + ADP + H(+) [RHEA:43312]
  2-(5Z,8Z,11Z,14Z-eicosatetraenoyl)-glycerol + ATP = 2-(5Z,8Z,11Z,14Z-eicosatetraenoyl)-sn-glycero-3-phosphate + ADP + H(+) [RHEA:43316]
  a 2-acylglycerol + ATP = a 2-acyl-sn-glycerol 3-phosphate + ADP + H(+) [RHEA:39847]
Member: diacylglycerol kinase (ATP) (EC 2.7.1.107); ceramide kinase (EC 2.7.1.138); acylglycerol kinase (EC 2.7.1.94). Genes: LOC107672175 (A0A671NPH8)
  1,2-di-(9Z-octadecenoyl)-sn-glycerol + ATP = 1,2-di-(9Z-octadecenoyl)-sn-glycero-3-phosphate + ADP + H(+) [RHEA:40327]
  a 1,2-diacyl-sn-glycerol + ATP = a 1,2-diacyl-sn-glycero-3-phosphate + ADP + H(+) [RHEA:10272]
  a 2-acylglycerol + ATP = a 2-acyl-sn-glycerol 3-phosphate + ADP + H(+) [RHEA:39847]
  an N-acylsphing-4-enine + ATP = an N-acylsphing-4-enine 1-phosphate + ADP + H(+) [RHEA:17929]
  a 1-acyl-sn-glycerol + ATP = a 1-acyl-sn-glycero-3-phosphate + ADP + H(+) [RHEA:33747]
  1-(5Z,8Z,11Z,14Z-eicosatetraenoyl)-sn-glycerol + ATP = 1-(5Z,8Z,11Z,14Z-eicosatetraenoyl)-sn-glycero-3-phosphate + ADP + H(+) [RHEA:43328]
  1-(9Z-octadecenoyl)-sn-glycerol + ATP = 1-(9Z-octadecenoyl)-sn-glycero-3-phosphate + ADP + H(+) [RHEA:41079]
  1-hexadecanoyl-sn-glycerol + ATP = 1-hexadecanoyl-sn-glycero-3-phosphate + ADP + H(+) [RHEA:43308]
  N-(hexanoyl)sphing-4-enine + ATP = N-hexanoylsphing-4-enine 1-phosphate + ADP + H(+) [RHEA:43312]
  2-(5Z,8Z,11Z,14Z-eicosatetraenoyl)-glycerol + ATP = 2-(5Z,8Z,11Z,14Z-eicosatetraenoyl)-sn-glycero-3-phosphate + ADP + H(+) [RHEA:43316]
  a monoacylglycerol + ATP = a monoacyl-sn-glycero-3-phosphate + ADP + H(+) [RHEA:19293]
Member: diacylglycerol kinase (ATP) (EC 2.7.1.107). Genes: LOC107673269 (A0A671LFQ2), LOC107656176 (A0A671Q2M2), LOC107703288 (A0A671RUP9), dgki (A0A671T269), ENSSANG00000051935.1 (A0A671T975)
  1,2-di-(9Z-octadecenoyl)-sn-glycerol + ATP = 1,2-di-(9Z-octadecenoyl)-sn-glycero-3-phosphate + ADP + H(+) [RHEA:40327]
  a 1,2-diacyl-sn-glycerol + ATP = a 1,2-diacyl-sn-glycero-3-phosphate + ADP + H(+) [RHEA:10272]
  1-octadecanoyl-2-(5Z,8Z,11Z,14Z-eicosatetraenoyl)-sn-glycerol + ATP = 1-octadecanoyl-2-(5Z,8Z,11Z,14Z-eicosatetraenoyl)-sn-glycero-3-phosphate + ADP + H(+) [RHEA:40323]
Member: diacylglycerol kinase (ATP) (EC 2.7.1.107). Genes: LOC107672245 (A0A671K233), LOC107683423 (A0A671M5F7), LOC107671885 (A0A671MWK6), LOC107658284 (A0A671PHE1), LOC107701752 (A0A671SFJ5)
  1,2-di-(9Z-octadecenoyl)-sn-glycerol + ATP = 1,2-di-(9Z-octadecenoyl)-sn-glycero-3-phosphate + ADP + H(+) [RHEA:40327]
  a 1,2-diacyl-sn-glycerol + ATP = a 1,2-diacyl-sn-glycero-3-phosphate + ADP + H(+) [RHEA:10272]
  1-octadecanoyl-2-(5Z,8Z,11Z,14Z-eicosatetraenoyl)-sn-glycerol + ATP = 1-octadecanoyl-2-(5Z,8Z,11Z,14Z-eicosatetraenoyl)-sn-glycero-3-phosphate + ADP + H(+) [RHEA:40323]
  1,2-didecanoyl-sn-glycerol + ATP = 1,2-didecanoyl-sn-glycero-3-phosphate + ADP + H(+) [RHEA:43428]
Member: diacylglycerol kinase (ATP) (EC 2.7.1.107); alkylglycerol kinase (EC 2.7.1.93). Genes: LOC107703288 (A0A671RTQ5)
  1,2-di-(9Z-octadecenoyl)-sn-glycerol + ATP = 1,2-di-(9Z-octadecenoyl)-sn-glycero-3-phosphate + ADP + H(+) [RHEA:40327]
  a 1,2-diacyl-sn-glycerol + ATP = a 1,2-diacyl-sn-glycero-3-phosphate + ADP + H(+) [RHEA:10272]
  1-octadecanoyl-2-(5Z,8Z,11Z,14Z-eicosatetraenoyl)-sn-glycerol + ATP = 1-octadecanoyl-2-(5Z,8Z,11Z,14Z-eicosatetraenoyl)-sn-glycero-3-phosphate + ADP + H(+) [RHEA:40323]
  1,2-didecanoyl-sn-glycerol + ATP = 1,2-didecanoyl-sn-glycero-3-phosphate + ADP + H(+) [RHEA:43428]
  a 1-O-alkyl-sn-glycerol + ATP = a 1-O-alkyl-sn-glycero-3-phosphate + ADP + H(+) [RHEA:16937]
  1-O-alkyl-2-acyl-sn-glycerol + ATP = 1-O-alkyl-2-acyl-sn-glycero-3-phosphate + ADP + H(+) [RHEA:44072]
  1-O-hexadecyl-sn-glycerol + ATP = 1-O-hexadecyl-sn-glycero-3-phosphate + ADP + H(+) [RHEA:41672]
  1-O-hexadecyl-2-acetyl-sn-glycerol + ATP = 1-O-hexadecyl-2-acetyl-sn-glycero-3-phosphate + ADP + H(+) [RHEA:41676]
  1-O-hexadecyl-2-(5Z,8Z,11Z,14Z-eicosatetraenoyl)-sn-glycerol + ATP = 1-O-hexadecyl-2-(5Z,8Z,11Z,14Z-eicosatetraenoyl)-sn-glycero-3-phosphate + ADP + H(+) [RHEA:40403]
  1-hexadecanoyl-2-(9Z-octadecenoyl)-sn-glycerol + ATP = 1-hexadecanoyl-2-(9Z-octadecenoyl)-sn-glycero-3-phosphate + ADP + H(+) [RHEA:43416]
  1-O-hexadecyl-2-(9Z-octadecenoyl)-sn-glycerol + ATP = 1-O-hexadecyl-2-(9Z-octadecenoyl)-sn-glycero-3-phosphate + ADP + H(+) [RHEA:40407]
  1-hexadecanoyl-2-(5Z,8Z,11Z,14Z-eicosatetraenoyl)-sn-glycerol + ATP = 1-hexadecanoyl-2-(5Z,8Z,11Z,14Z-eicosatetraenoyl)-sn-glycero-3-phosphate + ADP + H(+) [RHEA:40335]
  1-eicosanoyl-2-(5Z,8Z,11Z,14Z)-eicosatetraenoyl-sn-glycerol + ATP = 1-eicosanoyl-2-(5Z,8Z,11Z,14Z)-eicosatetraenoyl-sn-glycero-3-phosphate + ADP + H(+) [RHEA:40331]
  1,2-di-(5Z,8Z,11Z,14Z)-eicosatetraenoyl-sn-glycerol + ATP = 1,2-di-(5Z,8Z,11Z,14Z)-eicosatetraenoyl-sn-glycero-3-phosphate + ADP + H(+) [RHEA:40351]
  1-octadecanoyl-2-(9Z-octadecenoyl)-sn-glycerol + ATP = 1-octadecanoyl-2-(9Z-octadecenoyl)-sn-glycero-3-phosphate + ADP + H(+) [RHEA:43424]
  1-octadecanoyl-2-(4Z,7Z,10Z,13Z,16Z,19Z-docosahexaenoyl)-sn-glycerol + ATP = 1-octadecanoyl-2-(4Z,7Z,10Z,13Z,16Z,19Z-docosahexaenoyl)-sn-glycero-3-phosphate + ADP + H(+) [RHEA:40359]
  1,2-ditetradecanoyl-sn-glycerol + ATP = 1,2-ditetradecanoyl-sn-glycero-3-phosphate + ADP + H(+) [RHEA:43444]
  1-(9Z-octadecenoyl)-2-hexadecanoyl-sn-glycerol + ATP = 1-(9Z)-octadecenoyl-2-hexadecanoyl-sn-glycero-3-phosphate + ADP + H(+) [RHEA:43420]

Pathway: glycerolipid metabolism (lipid metabolism) in Sinocyclocheilus anshuiensis. (part 2 of 3)
